Aminobenzoate degradation - Pseudomonas anuradhapurensis
KEGG pathway panh00627
Organism: Pseudomonas anuradhapurensis (Prokaryotes > Bacteria > other Gammaproteobacteria > Pseudomonas)
Derived from the reference map by orthology, which does not show that the pathway is active here.
Class: Metabolism > Xenobiotics biodegradation and metabolism

## Reactions
Phenol => 4-Hydroxybenzoate. 4-Hydroxybenzoate <=> Phenol + CO2 (R01238, EC 4.1.1.61). Catalysed by flavin prenyltransferase: ubiX (HU763_002895).
Crotonoyl-CoA => (S)-3-Hydroxybutanoyl-CoA. (S)-3-Hydroxybutanoyl-CoA <=> Crotonoyl-CoA + H2O (R03026, EC 4.2.1.17). Catalysed by enoyl-CoA hydratase: HU763_012610, HU763_009120.
Benzonitrile => Benzoate. Benzonitrile + 2 H2O <=> Benzoate + Ammonia (R05591, EC 3.5.5.1). Catalysed by nitrilase: HU763_008295.
Benzamide => Benzoate. Benzamide + H2O <=> Benzoate + Ammonia (R05590, EC 3.5.1.4). Catalysed by amidase: HU763_000945, HU763_011725.
